Purine nucleoside salvage in Marinobacter maroccanus

Class: Purine metabolism. Proteins placed by automatic annotation (unreviewed entries).

Member: S-methyl-5'-thioinosine phosphorylase (EC 2.4.2.44). Genes: KEHDKFFH_02185 (A0A2S5ZFG1)
  S-methyl-5'-thioinosine + phosphate = 5-(methylsulfanyl)-alpha-D-ribose 1-phosphate + hypoxanthine [RHEA:30643]
